Organism: Oryza sativa Japonica Group
Source: MapMan bin assignment (MapMan store resource 541)

Genes assigned to this bin (3):
- LOC4341769 (aminopeptidase P1)
- LOC4342685 (aminopeptidase P2)
- LOC4350665 (aminopeptidase P1)

MapMan bin: Protein homeostasis > proteolysis > metallopeptidase activities > aminopeptidase activities > M24-class aminopeptidase activities > aminopeptidase (APP)
Identifier: 19.4.5.6.5.1
Parent bin: Protein homeostasis > proteolysis > metallopeptidase activities > aminopeptidase activities > M24-class aminopeptidase activities
